Pathway: Nicotinate and nicotinamide metabolism - Ehrlichia chaffeensis Liberty
KEGG pathway echl00760
Organism: Ehrlichia chaffeensis Liberty (Prokaryotes > Bacteria > Alphaproteobacteria > Ehrlichia)
Genes are placed on KEGG's reference pathway by orthology. The organism may not use every step.
Class: Metabolism > Metabolism of cofactors and vitamins

NAD biosynthesis, aspartate => quinolinate => NAD (module M00115, partly present)
Step 1: L-Aspartate => Iminoaspartate. Reaction R00481 or R07410 or R07407. No gene is listed for this step.
Step 2: Iminoaspartate => Quinolinate. Quinolinate + 2 H2O + Orthophosphate <=> Iminoaspartate + Glycerone phosphate (R04292, EC 2.5.1.72). Catalysed by quinolinate synthase: nadA (ECHLIB_1042).
Step 3: Quinolinate => Nicotinate D-ribonucleotide. Nicotinate D-ribonucleotide + Diphosphate + CO2 <=> Quinolinate + 5-Phospho-alpha-D-ribose 1-diphosphate (R03348, EC 2.4.2.19). Catalysed by nicotinate-nucleotide pyrophosphorylase (carboxylating): nadC (ECHLIB_0005).
Step 4: Nicotinate D-ribonucleotide <=> Deamino-NAD+. ATP + Nicotinate D-ribonucleotide <=> Diphosphate + Deamino-NAD+ (R03005, EC 2.7.7.18). Catalysed by nicotinate-nucleotide adenylyltransferase: ECHLIB_0333.
Step 5: Deamino-NAD+ => NAD+. ATP + Deamino-NAD+ + Ammonia <=> AMP + Diphosphate + NAD+ (R00189, EC 6.3.1.5). Catalysed by NAD+ synthase: nadE (ECHLIB_0319).

Further reactions
Nicotinate D-ribonucleotide => Nicotinate D-ribonucleoside. Nicotinate D-ribonucleotide + H2O <=> Nicotinate D-ribonucleoside + Orthophosphate (R03346, EC 3.1.3.5). Catalysed by 5'/3'-nucleotidase: surE (ECHLIB_0348).
Nicotinamide D-ribonucleotide <=> NAD+. ATP + Nicotinamide D-ribonucleotide <=> Diphosphate + NAD+ (R00137, EC 2.7.7.18). Catalysed by nicotinate-nucleotide adenylyltransferase: ECHLIB_0333.
NAD+ => NADP+. ATP + NAD+ <=> ADP + NADP+ (R00104, EC 2.7.1.23). Catalysed by NAD+ kinase: ECHLIB_0871.
Nicotinamide D-ribonucleotide => Nicotinate D-ribonucleotide. Nicotinamide D-ribonucleotide + H2O <=> Nicotinate D-ribonucleotide + Ammonia (R02322, EC 3.5.1.42). Catalysed by nicotinamide-nucleotide amidase: ECHLIB_0027.
Nicotinamide D-ribonucleotide => Nicotinamide-beta-riboside. Nicotinamide D-ribonucleotide + H2O <=> Nicotinamide-beta-riboside + Orthophosphate (R02323, EC 3.1.3.5). Catalysed by 5'/3'-nucleotidase: surE.
